Lipid IV(A) biosynthesis in Bradyrhizobium archetypum

Class: Glycolipid biosynthesis. Proteins placed by automatic annotation (unreviewed entries).

Sub-pathway: lipid IV(A) from (3R)-3-hydroxytetradecanoyl-[acyl-carrier-protein] and UDP-N-acetyl-alpha-D-glucosamine
Step 2 of 6: UDP-3-O-acyl-N-acetylglucosamine deacetylase (EC 3.5.1.108). Genes: lpxC (HCN50_14565, A0A7Y4H657)
  a UDP-3-O-[(3R)-3-hydroxyacyl]-N-acetyl-alpha-D-glucosamine + H2O = a UDP-3-O-[(3R)-3-hydroxyacyl]-alpha-D-glucosamine + acetate [RHEA:67816]
Step 6 of 6: tetraacyldisaccharide 4'-kinase (EC 2.7.1.130). Genes: lpxK (HCN50_12960, A0A7Y4M277)
  a lipid A disaccharide + ATP = a lipid IVA + ADP + H(+) [RHEA:67840]
